Pathway: Arginine and proline metabolism - Paracoccus fistulariae
KEGG pathway pfis00330
Organism: Paracoccus fistulariae (Prokaryotes > Bacteria > Alphaproteobacteria > Paracoccus)
Projected from a reference pathway through KEGG orthologs, so not all of it need apply to this organism.
Only part of this genome's gene assignments is listed here.
Class: Metabolism > Amino acid metabolism

[Proline degradation, proline => glutamate (module M00970, complete in this genome)]
Step 1: L-Proline => (S)-1-Pyrroline-5-carboxylate. L-Proline + Quinone <=> (S)-1-Pyrroline-5-carboxylate + Hydroquinone (R01253, EC 1.5.5.2). Catalysed by RHH-type transcriptional regulator, proline utilization regulon repressor / proline dehydrogenase / delta 1-pyrroline-5-carboxylate dehydrogenase: putA (JHX87_16010).
Step 2: (S)-1-Pyrroline-5-carboxylate <=> L-Glutamate 5-semialdehyde. L-Glutamate 5-semialdehyde <=> (S)-1-Pyrroline-5-carboxylate + H2O (R03314). Non-enzymatic.
Step 3: L-Glutamate 5-semialdehyde => L-Glutamate. L-Glutamate 5-semialdehyde + NADP+ + H2O <=> L-Glutamate + NADPH + H+ (R13148, EC 1.2.1.88). Catalysed by RHH-type transcriptional regulator, proline utilization regulon repressor / proline dehydrogenase / delta 1-pyrroline-5-carboxylate dehydrogenase: putA.

[GABA biosynthesis, eukaryotes, putrescine => GABA (module M00135, partly present)]
Step 1: Putrescine => N-Acetylputrescine. Reaction R01156.
Step 2: N-Acetylputrescine => N4-Acetylaminobutanal. N-Acetylputrescine + H2O + Oxygen <=> N4-Acetylaminobutanal + Ammonia + Hydrogen peroxide (R04025, EC 1.4.3.4). Catalysed by monoamine oxidase: JHX87_14490.
Step 3: N4-Acetylaminobutanal => 4-Acetamidobutanoate. N4-Acetylaminobutanal + NAD+ + H2O <=> 4-Acetamidobutanoate + NADH + H+ (R05050, EC 1.2.1.3). Catalysed by aldehyde dehydrogenase (NAD+): JHX87_02985, JHX87_13230, JHX87_15040.
Step 4: 4-Acetamidobutanoate => 4-Aminobutanoate. Reaction R01987.

[Further reactions]
Agmatine => Putrescine. Agmatine + H2O <=> Putrescine + Urea (R01157, EC 3.5.3.11). Catalysed by agmatinase: speB (JHX87_09995).
gamma-L-Glutamylputrescine => gamma-Glutamyl-gamma-aminobutyraldehyde. gamma-L-Glutamylputrescine + H2O + Oxygen <=> gamma-Glutamyl-gamma-aminobutyraldehyde + Ammonia + Hydrogen peroxide (R07415, EC 1.4.3.-). Catalysed by gamma-glutamylputrescine oxidase: JHX87_05895.
L-Arginine => L-Ornithine. L-Arginine + H2O <=> L-Ornithine + Urea (R00551, EC 3.5.3.1). Catalysed by arginase: rocF (JHX87_15135).
4-Guanidinobutanamide => 4-Guanidinobutanoate. 4-Guanidinobutanamide + H2O <=> 4-Guanidinobutanoate + Ammonia (R03180, EC 3.5.1.4). Catalysed by amidase: JHX87_00645.
4-Guanidinobutanoate <=> 4-Aminobutanoate. 4-Guanidinobutanoate + H2O <=> 4-Aminobutanoate + Urea (R01990, EC 3.5.3.7). Catalysed by guanidinobutyrase: speB (JHX87_16210).
4-Aminobutyraldehyde => 4-Aminobutanoate. 4-Aminobutyraldehyde + NADP+ + H2O <=> 4-Aminobutanoate + NADPH + H+ (R01986, EC 1.2.1.3). Catalysed by aldehyde dehydrogenase (NAD+): JHX87_02985, JHX87_13230, JHX87_15040.
4-Aminobutyraldehyde => 4-Aminobutanoate. 4-Aminobutyraldehyde + NAD+ + H2O <=> 4-Aminobutanoate + NADH + H+ (R02549, EC 1.2.1.3). Catalysed by aldehyde dehydrogenase (NAD+): JHX87_02985, JHX87_13230, JHX87_15040.
Carboxyspermidine => Spermidine. Carboxyspermidine <=> Spermidine + CO2 (R09081, EC 4.1.1.96). Catalysed by carboxynorspermidine decarboxylase: nspC (JHX87_16505).
L-Glutamate 5-semialdehyde => L-Glutamate. L-Glutamate 5-semialdehyde + NAD+ + H2O <=> L-Glutamate + NADH + H+ (R00245, EC 1.2.1.88). Catalysed by RHH-type transcriptional regulator, proline utilization regulon repressor / proline dehydrogenase / delta 1-pyrroline-5-carboxylate dehydrogenase: putA.
(S)-1-Pyrroline-5-carboxylate => L-Glutamate. (S)-1-Pyrroline-5-carboxylate + NAD+ + 2 H2O <=> L-Glutamate + NADH + H+ (R00707, EC 1.2.1.88). Catalysed by RHH-type transcriptional regulator, proline utilization regulon repressor / proline dehydrogenase / delta 1-pyrroline-5-carboxylate dehydrogenase: putA.
L-4-Hydroxyglutamate semialdehyde => L-erythro-4-Hydroxyglutamate. L-erythro-4-Hydroxyglutamate + NADH + H+ <=> L-4-Hydroxyglutamate semialdehyde + NAD+ + H2O (R05051, EC 1.2.1.88). Catalysed by RHH-type transcriptional regulator, proline utilization regulon repressor / proline dehydrogenase / delta 1-pyrroline-5-carboxylate dehydrogenase: putA.
L-erythro-4-Hydroxyglutamate => (4R)-4-Hydroxy-2-oxoglutarate. L-erythro-4-Hydroxyglutamate + 2-Oxoglutarate <=> (4R)-4-Hydroxy-2-oxoglutarate + L-Glutamate (R05052, EC 2.6.1.1). Catalysed by aspartate aminotransferase: JHX87_13495.
L-erythro-4-Hydroxyglutamate => (4R)-4-Hydroxy-2-oxoglutarate. D-Aspartate + (4R)-4-Hydroxy-2-oxoglutarate <=> Oxaloacetate + L-erythro-4-Hydroxyglutamate (R05053, EC 2.6.1.21). Catalysed by D-alanine transaminase: JHX87_05085.
L-1-Pyrroline-3-hydroxy-5-carboxylate => L-erythro-4-Hydroxyglutamate. L-1-Pyrroline-3-hydroxy-5-carboxylate + NAD+ + 2 H2O <=> L-erythro-4-Hydroxyglutamate + NADH + H+ (R04444, EC 1.2.1.88). Catalysed by RHH-type transcriptional regulator, proline utilization regulon repressor / proline dehydrogenase / delta 1-pyrroline-5-carboxylate dehydrogenase: putA.
L-1-Pyrroline-3-hydroxy-5-carboxylate => L-erythro-4-Hydroxyglutamate. L-1-Pyrroline-3-hydroxy-5-carboxylate + NADP+ + 2 H2O <=> L-erythro-4-Hydroxyglutamate + NADPH + H+ (R04445, EC 1.2.1.88). Catalysed by RHH-type transcriptional regulator, proline utilization regulon repressor / proline dehydrogenase / delta 1-pyrroline-5-carboxylate dehydrogenase: putA.
Peptide => L-Proline. Peptide + H2O <=> L-Proline + Peptide (R00135, EC 3.4.11.5). Catalysed by proline iminopeptidase: pip (JHX87_14430).
Carboxynorspermidine => Norspermidine. Carboxynorspermidine <=> Norspermidine + CO2 (R09082, EC 4.1.1.96). Catalysed by carboxynorspermidine decarboxylase: nspC.

[Modules complete in this genome]
Polyamine biosynthesis, arginine => ornithine => putrescine (M00134)
Proline degradation, proline => glutamate (M00970)
